Carbohydrate-active enzymes of one genome, by CAZy family (locus or protein name [GenBank protein]).
Glycoside Hydrolases (GH) in 55 proteins; GlycosylTransferases (GT) in 40 proteins; Polysaccharide Lyases (PL) in 3 proteins; Carbohydrate Esterases (CE) in 4 proteins; Carbohydrate-Binding Modules (CBM) in 18 proteins

GH1 (3): FE251_09840 [QDB79642.1]; FE251_12150 [QDB80049.1]; FE251_03595 [QDB80659.1]
GH2 (3): FE251_09365 [QDB79561.1]; FE251_03040 [QDB78464.1]; FE251_10965 [QDB79833.1]
GH3 (4): FE251_03215 [QDB78496.1]; FE251_10960 [QDB79832.1]; FE251_09275 [QDB80772.1]; FE251_05885 [QDB80707.1]
GH4 (1): FE251_10065 [QDB79681.1]
GH10 (1): FE251_05860 [QDB78952.1]
GH13 (9): FE251_02085 [QDB78296.1]; FE251_05745 [QDB78934.1]; FE251_07125 [QDB79170.1]; FE251_09130 [QDB79519.1]; FE251_09370 [QDB79562.1]; FE251_08540 (TreY) [QDB79411.1]; FE251_10955 [QDB80805.1]; FE251_12085 [QDB80038.1]; FE251_12090 (TreS) [QDB80820.1]
GH13+CBM48+GH13 (1): FE251_12640 (PulA) [QDB80133.1]
GH15 (1): FE251_03870 [QDB78612.1]
GH31 (2): FE251_07355 [QDB79208.1]; FE251_09835 (YicI) [QDB79641.1]
GH36 (2): FE251_06365 [QDB79036.1]; FE251_04840 [QDB80680.1]
GH38 (1): FE251_09925 [QDB79658.1]
GH39+CBM35+CBM35+CBM35 (1): FE251_04860 [QDB78780.1]
GH43 (6): FE251_09335 [QDB79556.1]; FE251_03805 [QDB78601.1]; FE251_09340 [QDB80773.1]; FE251_13765 [QDB80327.1]; FE251_13775 [QDB80329.1]; FE251_13735 [QDB80321.1]
GH43+CBM22+CBM91 (1): FE251_00595 [QDB78049.1]
GH43+GH43 (2): FE251_13770 [QDB80328.1]; FE251_13750 [QDB80324.1]
GH51 (1): FE251_06080 [QDB78987.1]
GH65 (1): FE251_14740 [QDB80487.1]
GH77 (2): FE251_03895 (MalQ) [QDB78616.1]; FE251_00910 (MalQ) [QDB78092.1]
GH94 (1): FE251_09280 [QDB79545.1]
GH154 (1): FE251_10935 (fragment) [QDB80802.1]
GH170 (1): FE251_04265 [QDB78679.1]
GH184 (1): FE251_02720 [QDB78408.1]
GH193 (1): FE251_09270 [QDB79544.1]
GHnc (1): FE251_11070 [QDB79854.1]
GT2 (14): FE251_03140 [QDB78483.1]; FE251_07320 [QDB79202.1]; FE251_03110 [QDB78478.1]; FE251_02855 [QDB78431.1]; FE251_07430 [QDB79221.1]; FE251_03085 [QDB78473.1]; FE251_03060 [QDB78468.1]; FE251_01295 [QDB78158.1]; FE251_13170 [QDB80225.1]; FE251_13145 [QDB80221.1]; FE251_13195 [QDB80230.1]; FE251_01815 [QDB80634.1]; FE251_13190 [QDB80229.1]; FE251_00500 [QDB80611.1]
GT4 (12): FE251_08345 [QDB79378.1]; FE251_03130 [QDB78481.1]; FE251_03715 [QDB78586.1]; FE251_03005 [QDB78458.1]; FE251_06600 (GlgA) [QDB79076.1]; FE251_10520 [QDB79759.1]; FE251_03015 [QDB78460.1]; FE251_12860 [QDB80174.1]; FE251_11500 [QDB79928.1]; FE251_13150 [QDB80839.1]; FE251_12855 [QDB80173.1]; FE251_12780 [QDB80160.1]
GT4+GT4 (1): FE251_03095 [QDB78475.1]
GT20 (1): FE251_01185 [QDB78137.1]
GT28 (1): FE251_05350 (MurG) [QDB80698.1]
GT35 (1): FE251_12080 [QDB80037.1]
GT39 (1): FE251_02115 [QDB78302.1]
GT51 (2): FE251_00925 [QDB78093.1]; FE251_15250 [QDB80574.1]
GT119 (2): FE251_05345 (FtsW) [QDB80699.1]; FE251_00120 [QDB77981.1]
GTnc (5): FE251_03025 [QDB78462.1]; FE251_03185 [QDB78491.1]; FE251_03010 [QDB78459.1]; FE251_03080 [QDB78472.1]; FE251_13210 [QDB80840.1]
PL42 (1): neuraminidase [QDB80652.1]
PLnc (2): FE251_10160 [QDB79696.1]; FE251_12850 [QDB80172.1]
CE7 (1): FE251_02315 [QDB78337.1]
CE9 (2): FE251_02365 (fragment) [QDB78347.1]; FE251_12155 [QDB80050.1]
CE14 (1): FE251_02405 (McA) [QDB78354.1]
CBM6 (1): FE251_10320 [QDB79725.1]
CBM6+GH3 (1): FE251_09810 [QDB79636.1]
CBM22+GH43+CBM6 (1): FE251_00600 [QDB78050.1]
CBM32 (1): FE251_11620 [QDB79950.1]
CBM48+GH13 (4): FE251_08535 (GlgX) [QDB79410.1]; FE251_08545 (TreZ) [QDB79412.1]; FE251_12060 (GlgX) [QDB80033.1]; FE251_12100 (GlgB) [QDB80040.1]
CBM50 (4): FE251_03315 [QDB78514.1]; FE251_05245 [QDB78844.1]; FE251_08405 [QDB80760.1]; FE251_06905 [QDB80729.1]
CBM50+CBM50+CBM50+CBM50+GH23 (1): FE251_08785 [QDB79456.1]

Name of this entry: Georgenia wutianyii Z294.